DNA replication in Candidatus Brevifilum fermentans

Class: Genetic information processing. Proteins placed by automatic annotation (unreviewed entries).

Member: ribonucleoside-diphosphate reductase (EC 1.17.4.1). Genes: CFX1CAM_1760 (A0A1Y6K571)
  a 2'-deoxyribonucleoside 5'-diphosphate + [thioredoxin]-disulfide + H2O = a ribonucleoside 5'-diphosphate + [thioredoxin]-dithiol [RHEA:23252]
